Organism: Homo sapiens
Evidence: text mining, prediction, high-throughput screens or automatic expansion of pathway diagrams; not curated as such by hand

Text-mined or predicted regulation:
1. HIF1A (Hypoxia-inducible factor 1-alpha) induces transcription of [this gene product] [ExTRI; PMID 19105964]
2. Transcription factors without a cited paper, each regulates transcription of [this gene product]: CTCF, E2F1, EGR1, ETS1, FOS, MITF, STAT1 [PAZAR, DoRothEA confidence D]; GTF2B, TFAP2A, ZBTB7A [ENCODE-proximal]; MYNN, SIX5, SREBF1, ZBTB11, ZHX1 [ReMap, DoRothEA confidence D]; TFAP2C [ENCODE-proximal, PAZAR, DoRothEA confidence D]

Target: SLC29A2
Identifier: Q14542
Protein name: Equilibrative nucleoside transporter 2